MapMan bin: Coenzyme metabolism > tetrahydrofolate metabolism > pterin biosynthesis > GTP-cyclohydrolase (GCH1)
Species: Anthoceros agrestis
Database: MapMan bin assignment (PLAZA 5.0)
Identifier: 7.5.2.1
Parent bin: Coenzyme metabolism > tetrahydrofolate metabolism > pterin biosynthesis

Genes assigned to this bin (1):
- AagrBONN_evm.TU.Sc2ySwM_228.1207
